Other glycan degradation - Pistacia vera (pistachio)
KEGG pathway pvy00511
Organism: Pistacia vera (pistachio) (Eukaryotes > Plants > Eudicots > Sumac family)
Derived from the reference map by orthology, which does not show that the pathway is active here.
Class: Metabolism > Glycan biosynthesis and metabolism

## Genes
- 116115688: uncharacterized protein LOC116115688 [K01190; EC 3.2.1.23]
- 116115694: uncharacterized protein LOC116115694 [K01190; EC 3.2.1.23]
- 116121626: beta-galactosidase 17 isoform X1 [K12309; EC 3.2.1.23]
- 116112265: beta-hexosaminidase 1 [K12373; EC 3.2.1.52]
- 116125770: beta-hexosaminidase 2-like [K12373; EC 3.2.1.52]
- 116125794: beta-hexosaminidase 2-like [K12373; EC 3.2.1.52]
- 116146532: beta-hexosaminidase 3 [K12373; EC 3.2.1.52]
- 116113800: LOW QUALITY PROTEIN: probable alpha-mannosidase At5g13980 [K01191; EC 3.2.1.24]
- 116115603: LOW QUALITY PROTEIN: alpha-mannosidase-like [K01191; EC 3.2.1.24]
- 116135682: probable alpha-mannosidase At5g13980 [K01191; EC 3.2.1.24]
- 116135700: probable alpha-mannosidase At5g13980 [K01191; EC 3.2.1.24]
- 116106075: cytosolic endo-beta-N-acetylglucosaminidase 1 [K01227; EC 3.2.1.96]
- 116118811: LOW QUALITY PROTEIN: alpha-L-fucosidase 1-like [K01206; EC 3.2.1.51]
- 116120467: alpha-L-fucosidase 1-like [K01206; EC 3.2.1.51]
- 116120532: alpha-L-fucosidase 1-like [K01206; EC 3.2.1.51]
- 116144896: alpha-L-fucosidase 1-like [K01206; EC 3.2.1.51]
- 116145090: alpha-L-fucosidase 1-like [K01206; EC 3.2.1.51]
- 116146983: alpha-L-fucosidase 2-like [K15923; EC 3.2.1.51]
- 116146995: alpha-L-fucosidase 2-like [K15923; EC 3.2.1.51]
- 116139687: probable isoaspartyl peptidase/L-asparaginase 3 isoform X1 [K01444; EC 3.5.1.26]
- 116140496: probable isoaspartyl peptidase/L-asparaginase 3 isoform X1 [K01444; EC 3.5.1.26]
- 116140504: probable isoaspartyl peptidase/L-asparaginase 3 [K01444; EC 3.5.1.26]
- 116105288: non-lysosomal glucosylceramidase isoform X1 [K17108; EC 3.2.1.45]
- 116106539: non-lysosomal glucosylceramidase-like isoform X1 [K17108; EC 3.2.1.45]
- 116107225: LOW QUALITY PROTEIN: non-lysosomal glucosylceramidase-like [K17108; EC 3.2.1.45]
- 116125359: non-lysosomal glucosylceramidase [K17108; EC 3.2.1.45]
